L-alanine degradation via dehydrogenase pathway in Ilumatobacter fluminis

Class: Amino-acid degradation. Proteins placed by automatic annotation (unreviewed entries).

Sub-pathway: NH(3) and pyruvate from L-alanine
Step 1 of 1: alanine dehydrogenase (EC 1.4.1.1). Genes: BDK89_2376 (A0A4V3EJC8)
  L-alanine + NAD(+) + H2O = pyruvate + NH4(+) + NADH + H(+) [RHEA:18405]
